MapMan bin: Chromatin organisation > nucleosome remodeling
Species: Tarenaya hassleriana
Database: MapMan bin assignment (PLAZA 5.0)
Identifier: 12.4
Parent bin: Chromatin organisation
Child terms with annotated genes: Chromatin organisation > nucleosome remodeling > SWI/SNF chromatin remodeling complexes (38); Chromatin organisation > nucleosome remodeling > ISWI chromatin remodeling complexes (19); Chromatin organisation > nucleosome remodeling > INO80 chromatin remodeling complex (9); Chromatin organisation > nucleosome remodeling > SWR1 chromatin remodeling complex (11); Chromatin organisation > nucleosome remodeling > ALC1 chromatin remodeling complex (1); Chromatin organisation > nucleosome remodeling > ETL1 chromatin remodeling complex (2); Chromatin organisation > nucleosome remodeling > CHD chromatin remodeling activities (6); Chromatin organisation > nucleosome remodeling > other chromatin remodeling activities (17)

Chromatin organisation > nucleosome remodeling > SWI/SNF chromatin remodeling complexes (38):
- THA.LOC104801183
- THA.LOC104826519
- THA.LOC104817682
- THA.LOC104809014
- THA.LOC104817119
- THA.LOC104804988
- THA.LOC104818516
- THA.LOC104813751
- THA.LOC104811614
- THA.LOC104802175
- THA.LOC104817581
- THA.LOC104801978
- THA.LOC104820998
- THA.LOC104799252
- THA.LOC104808587
- THA.LOC104808783
- THA.LOC104818783
- THA.LOC104802906
- THA.LOC104804680
- THA.LOC104800230
- THA.LOC104820831
- THA.LOC104803063
- THA.LOC104803821
- THA.LOC104806327
- THA.LOC104819886
- THA.LOC104804355
- THA.LOC104801044
- THA.LOC104802562
- THA.LOC104806728
- THA.LOC104815255
- THA.LOC104820235
- THA.LOC104806869
- THA.LOC104813516
- THA.LOC104822898
- THA.LOC104809829
- THA.LOC104802838
- THA.LOC104811472
- THA.LOC104815956

Chromatin organisation > nucleosome remodeling > ISWI chromatin remodeling complexes (19):
THA.LOC104814231, THA.LOC104807370, THA.LOC104802723, THA.LOC104801160, THA.LOC104804327, THA.LOC104811188, THA.LOC104826040, THA.LOC104805549, THA.LOC104799531, THA.LOC104822491, THA.LOC104799696, THA.LOC104823872, THA.LOC104818408, THA.LOC104812616, THA.LOC104818846, THA.LOC104799604, THA.LOC104817114, THA.LOC104809218, THA.LOC104808322

Chromatin organisation > nucleosome remodeling > INO80 chromatin remodeling complex (9):
- THA.LOC104800350
- THA.LOC104817420
- THA.LOC104799335
- THA.LOC104801997
- THA.LOC104807806
- THA.LOC104811699
- THA.LOC104820603
- THA.LOC104822548
- THA.LOC104818888

Chromatin organisation > nucleosome remodeling > SWR1 chromatin remodeling complex (11):
- THA.LOC104799554
- THA.LOC104802140
- THA.LOC104804106
- THA.LOC104805469
- THA.LOC104810692
- THA.LOC104810926
- THA.LOC104811581
- THA.LOC104813899
- THA.LOC104815099
- THA.LOC104822384
- THA.LOC104826283

Chromatin organisation > nucleosome remodeling > ALC1 chromatin remodeling complex (1):
- THA.LOC104802482

Chromatin organisation > nucleosome remodeling > ETL1 chromatin remodeling complex (2):
- THA.LOC104805118
- THA.LOC104824105

Chromatin organisation > nucleosome remodeling > CHD chromatin remodeling activities (6):
- THA.LOC104803635
- THA.LOC104811657
- THA.LOC104806217
- THA.LOC104812917
- THA.LOC104803854
- THA.LOC104826485

Chromatin organisation > nucleosome remodeling > other chromatin remodeling activities (17):
- THA.LOC104800148
- THA.LOC104800996
- THA.LOC104801007
- THA.LOC104801170
- THA.LOC104802617
- THA.LOC104804044
- THA.LOC104805785
- THA.LOC104805800
- THA.LOC104809560
- THA.LOC104809900
- THA.LOC104810894
- THA.LOC104815987
- THA.LOC104818327
- THA.LOC104819143
- THA.LOC104824192
- THA.LOC104824249
- THA.LOC104827449
